AGORA2 Lachnospiraceae nov ERR1022353: Methionine and cysteine metabolism
Organism: Lachnospiraceae nov ERR1022353
18 reactions and 27 genes.
Reactions are grouped by the subsystem they have in other AGORA2 strains.

1. Methyltransferase (5MTHCYST), EC 2.1.1.-
   5 Methyltetrahydropteroyltri L glutamate + S-Adenosyl-L-homocysteine + H+ ⇌ S-Adenosyl-L-methionine + Tetrahydropteroyltri L glutamate  (cytoplasm)
   Genes: ERR1022353.contigs.RAST.CDS.5707 or ERR1022353.contigs.RAST.CDS.5709 or ERR1022353.contigs.RAST.CDS.5708 or ERR1022353.contigs.RAST.CDS.5706
   MetaNetX MNXR29256

2. Adenosylhomocysteinase (AHC), EC 3.3.1.1
   S-Adenosyl-L-homocysteine + H2O ⇌ Adenosine + L-homocysteine  (cytoplasm)
   Genes: ERR1022353.contigs.RAST.CDS.421
   MetaNetX MNXR578

3. O-Acetyl-L-homoserine acetate-lyase (AHSERL3), EC 2.5.1.49
   O-Acetyl-L-homoserine + Reduced thioredoxin + thiosulfate(2-) ⇌ Acetate + H+ + L-homocysteine + Sulfite + Oxidized thioredoxin  (cytoplasm)
   Genes: ERR1022353.contigs.RAST.CDS.758 or ERR1022353.contigs.RAST.CDS.3713 or ERR1022353.contigs.RAST.CDS.778
   MetaNetX MNXR93985

4. cysteine synthase (Thiosulfate) (CYSS3r), EC 2.5.1.47
   O-Acetyl-L-serine + Reduced thioredoxin + thiosulfate(2-) ⇌ Acetate + L-cysteine + H+ + Sulfite + Oxidized thioredoxin  (cytoplasm)
   Genes: ERR1022353.contigs.RAST.CDS.482
   MetaNetX MNXR82091

5. Cysteine Desulfhydrase (CYSDS), EC 4.4.1.1
   L-cysteine + H2O → Hydrogen sulfide + Ammonium + Pyruvate  (cytoplasm)
   Genes: ERR1022353.contigs.RAST.CDS.5526 or ERR1022353.contigs.RAST.CDS.2419 or ERR1022353.contigs.RAST.CDS.4791
   MetaNetX MNXR82085

6. O-acetylhomoserine (thiol)-lyase (AHSERL2), EC 2.5.1.49
   O-Acetyl-L-homoserine + Hydrogen sulfide → Acetate + H+ + L-homocysteine  (cytoplasm)
   Genes: ERR1022353.contigs.RAST.CDS.778 or ERR1022353.contigs.RAST.CDS.758 or ERR1022353.contigs.RAST.CDS.3713
   MetaNetX MNXR30666

7. 5-MethyltetrahydrofolateL-homocysteine S-methyltransferase (METSr), EC 2.1.1.13
   5-Methyltetrahydrofolate + L-homocysteine ⇌ H+ + L-methionine + 5,6,7,8-Tetrahydrofolate  (cytoplasm)
   Genes: ERR1022353.contigs.RAST.CDS.5936 or ERR1022353.contigs.RAST.CDS.5934
   MetaNetX MNXR3495

8. Methionine Adenosyltransferase (METAT), EC 2.5.1.6
   ATP + H2O + L-methionine → S-Adenosyl-L-methionine + phosphate + Diphosphate  (cytoplasm)
   Genes: ERR1022353.contigs.RAST.CDS.3747 or ERR1022353.contigs.RAST.CDS.141 or ERR1022353.contigs.RAST.CDS.5634
   Rhea 21083; KEGG R00177; MetaNetX MNXR101407

9. L-methionine-S-oxide reductase, reversible (METSOXR1r), EC 1.8.4.13, 1.8.4.14
   L-Methionine Sulfoxide + Reduced thioredoxin ⇌ H2O + L-methionine + Oxidized thioredoxin  (cytoplasm)
   Genes: ERR1022353.contigs.RAST.CDS.3794
   MetaNetX MNXR83306

10. 5 methyltetrahydropteroyltriglutamate homocysteine S methyltransferase (MTHPTGHM), EC 2.1.1.14
   5 Methyltetrahydropteroyltri L glutamate + L-homocysteine → L-methionine + Tetrahydropteroyltri L glutamate  (cytoplasm)
   Genes: ERR1022353.contigs.RAST.CDS.5707 or ERR1022353.contigs.RAST.CDS.5709 or ERR1022353.contigs.RAST.CDS.5708 or ERR1022353.contigs.RAST.CDS.5706
   MetaNetX MNXR7613

11. cysteine synthase (CYSS), EC 2.5.1.47
   O-Acetyl-L-serine + Hydrogen sulfide → Acetate + L-cysteine + H+  (cytoplasm)
   Genes: ERR1022353.contigs.RAST.CDS.482
   MetaNetX MNXR30965

12. O-succinylhomoserine lyase (H2S), irreversible (SHSL2), EC 4.2.99.9
   Hydrogen sulfide + O-Succinyl-L-homoserine → H+ + L-homocysteine + Succinate  (cytoplasm)
   Genes: ERR1022353.contigs.RAST.CDS.3713 or ERR1022353.contigs.RAST.CDS.758 or ERR1022353.contigs.RAST.CDS.778
   MetaNetX MNXR32404

13. S-adenosylhomocysteine nucleosidase reversible (AHCYSNS_r), EC 3.2.2.9
   S-Adenosyl-L-homocysteine + H2O ⇌ Adenine + S-Ribosyl-L-homocysteine  (cytoplasm)
   Genes: (ERR1022353.contigs.RAST.CDS.4030 or ERR1022353.contigs.RAST.CDS.4473) and (ERR1022353.contigs.RAST.CDS.4473 or ERR1022353.contigs.RAST.CDS.4030)
   MetaNetX MNXR579

14. S-ribosylhomocysteine cleavage enzyme (RHCCE), EC 4.4.1.21
   S-Ribosyl-L-homocysteine → 4,5-dihydroxy-2,3-pentanedione + L-homocysteine  (cytoplasm)
   Genes: ERR1022353.contigs.RAST.CDS.1742
   MetaNetX MNXR4623

15. cystathionine b-lyase (CYSTL), EC 4.4.1.8
   L-cystathionine + H2O → L-homocysteine + Ammonium + Pyruvate  (cytoplasm)
   Genes: ERR1022353.contigs.RAST.CDS.4791 or ERR1022353.contigs.RAST.CDS.2419 or ERR1022353.contigs.RAST.CDS.5526
   MetaNetX MNXR93712

16. homoserine O-succinyltransferase (HSST), EC 2.3.1.46
   L-homoserine + Succinyl-CoA → CoA + O-Succinyl-L-homoserine  (cytoplasm)
   Genes: ERR1022353.contigs.RAST.CDS.2252
   MetaNetX MNXR3051

17. Serine acetyltransferase (EC 2.3.1.30) (SERATi)
   Acetyl-CoA + L-serine → O-Acetyl-L-serine + CoA  (cytoplasm)
   Genes: ERR1022353.contigs.RAST.CDS.601
   MetaNetX MNXR4808

18. L-Serine Ammonia-Lyase Ec:4.3.1.17 (r0060)
   L-serine → Ammonium + Pyruvate  (cytoplasm)
   Genes: (ERR1022353.contigs.RAST.CDS.1763 or ERR1022353.contigs.RAST.CDS.5554) and (ERR1022353.contigs.RAST.CDS.1762 or ERR1022353.contigs.RAST.CDS.5553)
   MetaNetX MNXR84190